# Oxidative phosphorylation - Prevotella histicola
KEGG pathway phis00190
Organism: Prevotella histicola (Prokaryotes > Bacteria > Bacteroidota > Prevotella)
Derived from the reference map by orthology, which does not show that the pathway is active here.
Only part of this genome's gene assignments is listed here.
Class: Metabolism > Energy metabolism

[Reactions]
  Succinate + Quinone => Fumarate + Hydroquinone. Quinone + Succinate <=> Hydroquinone + Fumarate (R02164, EC 1.3.5.1). Catalysed by succinate dehydrogenase flavoprotein subunit: J5A62_08150; succinate dehydrogenase iron-sulfur subunit: J5A62_08145; succinate dehydrogenase cytochrome b subunit: J5A62_08155.
  Ubiquinone + NADH + H+ => Ubiquinol + NAD+. Ubiquinone + NADH + H+ + 4 H+ <=> Ubiquinol + NAD+ + 4 H+ (R11945, EC 7.1.1.2). Catalysed by NADH-quinone oxidoreductase subunit A: J5A62_03465; NADH-quinone oxidoreductase subunit B: J5A62_03470; NADH-quinone oxidoreductase subunit H: nuoH (J5A62_03480); NADH-quinone oxidoreductase subunit I: J5A62_03485; NADH-quinone oxidoreductase subunit J: J5A62_03490; NADH-quinone oxidoreductase subunit K: nuoK (J5A62_03495); NADH-quinone oxidoreductase subunit L: J5A62_03500; NADH-quinone oxidoreductase subunit M: J5A62_03505; NADH-quinone oxidoreductase subunit N: J5A62_03510; NADH-quinone oxidoreductase subunit C/D: J5A62_03475.

[Other genes on the map]
  J5A62_09550: cytochrome ubiquinol oxidase subunit I [K00425; EC 7.1.1.7]
  J5A62_09555: cytochrome d ubiquinol oxidase subunit II [K00426; EC 7.1.1.7]
  atpB (J5A62_10275): F-type H+-transporting ATPase subunit a [K02108]
  atpF (J5A62_10265): F-type H+-transporting ATPase subunit b [K02109]
  atpE (J5A62_10270): F-type H+-transporting ATPase subunit c [K02110]
  J5A62_10255: F0F1 ATP synthase subunit alpha [K02111; EC 7.1.2.2, 7.2.2.1]
  J5A62_10290: F0F1 ATP synthase subunit beta [K02112; EC 7.1.2.2, 7.2.2.1]
  J5A62_10260: F0F1 ATP synthase subunit delta [K02113]
  atpC (J5A62_10285): F-type H+-transporting ATPase subunit epsilon [K02114]
  J5A62_10250: F0F1 ATP synthase subunit gamma [K02115]
  J5A62_08010: NAD(P)/FAD-dependent oxidoreductase [K03885; EC 1.6.5.9]

[Modules complete in this genome]
  F-type ATPase, prokaryotes and chloroplasts (M00157)
